Organism: Panicum virgatum
Source: PlantRegMap (part 3 of 3)
Method: promoter motif matches that lie in conserved elements or pass the FunTFBS conservation filter

Targets with a motif in a conserved element, continued:
Pavir.3KG158400, Pavir.2KG109000, Pavir.9NG408300, Pavir.9NG175900, Pavir.5NG212900, Pavir.3KG546800, Pavir.1KG081300, Pavir.7KG365200, Pavir.1NG287800, Pavir.5NG331200, Pavir.4KG304800, Pavir.5NG245100, Pavir.3NG276400, Pavir.9KG068900, Pavir.5KG464100, Pavir.J166500, Pavir.9KG503600, Pavir.8NG092400, Pavir.7NG202800, Pavir.2KG365300, Pavir.9KG348900, Pavir.9KG566900, Pavir.3KG017500, Pavir.2NG197400, Pavir.4NG247200,
Pavir.5KG220100, Pavir.5KG356800, Pavir.2KG143200, Pavir.9KG470800, Pavir.3NG084500, Pavir.5KG491100, Pavir.7KG175900, Pavir.1KG478800, Pavir.5NG132000, Pavir.8KG067000, Pavir.9NG077100, Pavir.2NG464400, Pavir.5NG007800, Pavir.2KG434500, Pavir.4NG116800, Pavir.J600500, Pavir.4KG183700, Pavir.J221400, Pavir.5NG359300, Pavir.9NG011900, Pavir.9NG833900, Pavir.8KG182300, Pavir.1KG041600, Pavir.6KG392400, Pavir.3KG059800,
Pavir.5NG605800, Pavir.2NG282500, Pavir.6KG335500, Pavir.3KG320500, Pavir.5KG538000, Pavir.4NG003600, Pavir.9NG709300, Pavir.J346400, Pavir.6NG047500, Pavir.5KG162700, Pavir.9KG203000, Pavir.5KG181400, Pavir.2KG566100, Pavir.J586000, Pavir.3NG185400, Pavir.4NG002500, Pavir.7KG067400, Pavir.9KG440400, Pavir.2KG068500, Pavir.J027500, Pavir.7NG387600, Pavir.5NG372600, Pavir.9NG176800, Pavir.7KG288800, Pavir.4NG165200,
Pavir.6NG126700, Pavir.2KG156800, Pavir.4NG092900, Pavir.3NG059300, Pavir.9KG551300, Pavir.7KG007100, Pavir.9KG336300, Pavir.3KG431700, Pavir.7KG405600, Pavir.7KG134800, Pavir.9KG567500, Pavir.7NG213700, Pavir.2NG417900, Pavir.3KG055300, Pavir.3KG430800, Pavir.3KG549100, Pavir.2NG636800, Pavir.9NG067100, Pavir.4NG062600, Pavir.8NG149200, Pavir.4NG186200, Pavir.4NG331300, Pavir.6KG307500, Pavir.6NG137200, Pavir.1NG512500,
Pavir.5NG063400, Pavir.5KG286300, Pavir.5NG459700, Pavir.9NG728400, Pavir.5KG385900, Pavir.9KG509000, Pavir.9NG332600, Pavir.8KG311500, Pavir.9KG096900, Pavir.J401700, Pavir.3KG034700, Pavir.7KG157100, Pavir.5KG633800, Pavir.3NG202800, Pavir.1NG281200, Pavir.2NG543000, Pavir.9NG315900, Pavir.5KG539900, Pavir.1NG008600, Pavir.7KG367700, Pavir.2KG549400, Pavir.3KG397900, Pavir.2KG448300, Pavir.3KG073900, Pavir.2NG264600,
Pavir.9NG486200, Pavir.7NG345400, Pavir.7KG162300, Pavir.J461400, Pavir.5KG548600, Pavir.8NG268300, Pavir.1KG515500, Pavir.3NG292300, Pavir.9NG716600, Pavir.5NG490000, Pavir.6NG052800, Pavir.1KG308800, Pavir.2NG321900, Pavir.4NG237000, Pavir.9KG394700, Pavir.9KG449700, Pavir.9KG232300, Pavir.9NG748100, Pavir.4KG152400, Pavir.9KG178300, Pavir.6NG181500, Pavir.1KG098300, Pavir.4NG204900, Pavir.6NG339200, Pavir.6KG222400,
Pavir.3KG347900, Pavir.9NG571200, Pavir.9KG568700, Pavir.5NG061500, Pavir.5KG197900, Pavir.4NG043000, Pavir.1NG372000, Pavir.1NG106000, Pavir.9KG407000, Pavir.1NG090500, Pavir.6NG038600, Pavir.9NG153700, Pavir.5KG527600, Pavir.5NG221800, Pavir.2KG067700, Pavir.J090600, Pavir.3NG021000, Pavir.2NG307300, Pavir.9KG443400, Pavir.3NG220700, Pavir.6KG247100, Pavir.2NG644500, Pavir.5KG544800, Pavir.7NG380300, Pavir.5NG538700,
Pavir.9KG188800, Pavir.6NG240600, Pavir.9NG827000, Pavir.J177100, Pavir.2NG111700, Pavir.5NG602800, Pavir.1KG252900, Pavir.J633600, Pavir.5KG170400, Pavir.9NG508700, Pavir.9NG528300, Pavir.2NG073500, Pavir.7NG206400, Pavir.1KG343500, Pavir.5KG315500, Pavir.8NG191200, Pavir.7NG370500, Pavir.2KG051100, Pavir.9NG108600, Pavir.9KG496000, Pavir.1NG485000, Pavir.7NG398600, Pavir.8KG033500, Pavir.J427700, Pavir.9NG491400,
Pavir.5KG620100, Pavir.9NG239200, Pavir.9NG170900, Pavir.2KG498600, Pavir.J787000, Pavir.3KG073800, Pavir.3KG443400, Pavir.5KG233500, Pavir.6NG140700, Pavir.2NG087900, Pavir.5KG613600, Pavir.5NG552800, Pavir.8NG182800, Pavir.9NG545200, Pavir.7KG376200, Pavir.1NG222900, Pavir.7KG427800, Pavir.1KG510200, Pavir.4NG036100, Pavir.9KG019100, Pavir.6NG052600, Pavir.7NG113600, Pavir.5KG537900, Pavir.3KG290000, Pavir.1NG004500,
Pavir.5NG299800, Pavir.7KG256600, Pavir.J495500, Pavir.7KG323900, Pavir.5KG509700, Pavir.2NG295100, Pavir.9NG253200, Pavir.2NG444700, Pavir.2KG263200, Pavir.6KG279200, Pavir.J070600, Pavir.3NG186100, Pavir.9KG243700, Pavir.4KG239600, Pavir.9KG050800, Pavir.9NG818600, Pavir.5KG362300, Pavir.9NG180700, Pavir.7KG193700, Pavir.9NG511200, Pavir.5NG394800, Pavir.9KG214700, Pavir.4KG154100, Pavir.J453400, Pavir.5NG286100,
Pavir.3NG255700, Pavir.5KG386100, Pavir.3KG301800, Pavir.7NG336300, Pavir.2NG426800, Pavir.5KG723200, Pavir.7KG193100, Pavir.6KG053500, Pavir.J095300, Pavir.2KG379500, Pavir.7KG292300, Pavir.4NG027700, Pavir.2NG100700, Pavir.5KG409100, Pavir.9NG641800, Pavir.6NG133900, Pavir.5KG768100, Pavir.6KG415800, Pavir.4KG071900, Pavir.5KG333800, Pavir.J462000, Pavir.2NG198200, Pavir.9KG187800, Pavir.2NG638800, Pavir.6KG231200,
Pavir.7NG344200, Pavir.5NG213000, Pavir.2KG402200, Pavir.1NG076400, Pavir.8NG019600, Pavir.9NG043300, Pavir.7NG312300, Pavir.1KG350400, Pavir.1KG420300, Pavir.6NG296500, Pavir.J780500, Pavir.5KG093600, Pavir.9NG105600, Pavir.4NG327400, Pavir.9KG159600, Pavir.4NG243000, Pavir.9NG124600, Pavir.5KG650600, Pavir.9KG540100, Pavir.6KG143200, Pavir.9NG185300, Pavir.4NG065500, Pavir.3NG213100, Pavir.9NG278500, Pavir.2NG255900,
Pavir.5KG048800, Pavir.8NG264700, Pavir.5NG554500, Pavir.9NG565900, Pavir.9KG385200, Pavir.5KG058800, Pavir.5KG031600, Pavir.9NG691900, Pavir.5NG196200, Pavir.7NG362500, Pavir.7KG295400, Pavir.2KG364600, Pavir.2KG347400, Pavir.J656900, Pavir.7KG310400, Pavir.2KG005600, Pavir.1NG086700, Pavir.5NG460100, Pavir.5NG123600, Pavir.4KG342200, Pavir.2KG049900, Pavir.1NG279600, Pavir.1KG103500, Pavir.2KG394600, Pavir.4KG041300,
Pavir.J487500, Pavir.9KG158900, Pavir.6NG242000, Pavir.9KG226200, Pavir.2KG297200, Pavir.6KG037800, Pavir.6NG052200, Pavir.2KG527900, Pavir.4NG271900, Pavir.9NG778200, Pavir.2NG352500, Pavir.2NG284000, Pavir.2NG178000, Pavir.4NG330300, Pavir.1NG289900, Pavir.9KG114000, Pavir.8NG009900, Pavir.4NG329100, Pavir.9NG396500, Pavir.5KG075000, Pavir.5NG195100, Pavir.2NG085500, Pavir.6KG100900, Pavir.5KG438400, Pavir.1NG219400,
Pavir.1NG397900, Pavir.3KG374200, Pavir.1NG093800, Pavir.7NG087100, Pavir.1KG486700, Pavir.4NG020900, Pavir.4NG325000, Pavir.2KG063400, Pavir.4KG003000, Pavir.J491200, Pavir.1NG422500, Pavir.5KG472500, Pavir.4KG156000, Pavir.9NG660600, Pavir.1NG048000, Pavir.9KG043500, Pavir.9NG199900, Pavir.5NG458600, Pavir.1KG536200, Pavir.7KG249700, Pavir.8KG373300, Pavir.7NG375900, Pavir.4KG386800, Pavir.2NG493200, Pavir.9NG657400,
Pavir.7NG363300, Pavir.2KG222400, Pavir.9KG510700, Pavir.4KG309700, Pavir.1KG024100, Pavir.2NG199500, Pavir.9NG173200, Pavir.J163100, Pavir.5NG028100, Pavir.1KG041500, Pavir.3KG343100, Pavir.3KG256500, Pavir.2NG449000, Pavir.2KG485700, Pavir.J236900, Pavir.9KG625300, Pavir.3KG185600, Pavir.5KG531600, Pavir.9KG431900, Pavir.1KG097000, Pavir.1NG475200, Pavir.9NG229200, Pavir.1NG090600, Pavir.4NG181100, Pavir.9NG614700,
Pavir.6KG364500, Pavir.7KG168300, Pavir.5NG466700, Pavir.7KG277600, Pavir.5NG001100, Pavir.J402600, Pavir.7NG253600, Pavir.J086300, Pavir.6NG034000, Pavir.3KG559700, Pavir.2NG338900, Pavir.9NG189100, Pavir.7NG269000, Pavir.1KG048200, Pavir.7NG226000, Pavir.1KG100300, Pavir.4NG240300, Pavir.7KG313900, Pavir.9KG621400, Pavir.2NG155800, Pavir.1KG556500, Pavir.7KG024400, Pavir.4NG038900, Pavir.4KG388000, Pavir.4KG383200,
Pavir.8KG210900, Pavir.J202800, Pavir.9KG132400, Pavir.J181800, Pavir.1KG036300, Pavir.5NG187800, Pavir.9NG516300, Pavir.2KG397300, Pavir.2KG351800, Pavir.5NG637700, Pavir.5KG757700, Pavir.1KG516600, Pavir.1KG551800, Pavir.2KG043100, Pavir.8KG256200, Pavir.9KG099400, Pavir.7NG342700, Pavir.6KG223900, Pavir.9NG736900, Pavir.8KG146200, Pavir.7NG268900, Pavir.1KG335000, Pavir.J310100, Pavir.7KG264900, Pavir.9KG173400,
Pavir.9KG234000, Pavir.6NG279400, Pavir.2NG066300, Pavir.5KG276900, Pavir.2KG074600, Pavir.9KG472400, Pavir.5NG395900, Pavir.3KG487300, Pavir.J345800, Pavir.5NG524000, Pavir.5NG199100, Pavir.3KG464900, Pavir.3KG169400, Pavir.3KG103900, Pavir.1NG497800, Pavir.5KG781400, Pavir.2KG063300, Pavir.6NG050900, Pavir.7KG329300, Pavir.2NG396900, Pavir.1KG415500, Pavir.7NG258000, Pavir.8NG343200, Pavir.3KG461800, Pavir.2KG325700,
Pavir.7NG088000, Pavir.2KG025900, Pavir.1KG314400, Pavir.9NG576200, Pavir.9KG029900, Pavir.7KG290800, Pavir.4KG043600, Pavir.1NG356600, Pavir.4NG322800, Pavir.1KG488500, Pavir.J528800, Pavir.9NG455300, Pavir.7KG154800, Pavir.2NG061200, Pavir.1NG382400, Pavir.2NG632300, Pavir.5NG198800, Pavir.7KG391000, Pavir.1NG140900, Pavir.4NG243700, Pavir.6NG048900, Pavir.8KG116500, Pavir.1KG377500, Pavir.5KG494200, Pavir.1NG063100,
Pavir.5KG647900, Pavir.2KG271000, Pavir.4NG314100, Pavir.5NG407500, Pavir.8NG050600, Pavir.5NG551200, Pavir.4NG291300, Pavir.5KG186000, Pavir.1KG002700, Pavir.8KG045100, Pavir.7KG430500, Pavir.6NG046700, Pavir.5NG050100, Pavir.8NG118100, Pavir.3KG101100, Pavir.3KG537500, Pavir.4KG229700, Pavir.3KG051100, Pavir.9NG685800, Pavir.7KG103000, Pavir.5KG453600, Pavir.6NG105900, Pavir.5KG606000, Pavir.7NG192400, Pavir.6KG002200,
Pavir.3NG163400, Pavir.2NG138600, Pavir.3KG004700, Pavir.2KG382900, Pavir.9NG014300, Pavir.8NG239800, Pavir.9KG260800, Pavir.2NG240100, Pavir.5KG500100, Pavir.6NG303900, Pavir.9NG782300, Pavir.6NG263800, Pavir.5NG491000, Pavir.1KG075500, Pavir.2KG541300, Pavir.6NG046800, Pavir.3KG448300, Pavir.4KG107600, Pavir.5KG005100, Pavir.7KG279200, Pavir.2NG551500, Pavir.J203300, Pavir.2NG321800, Pavir.1KG465500, Pavir.2KG058200,
Pavir.3KG189800, Pavir.8NG075300, Pavir.6KG291700, Pavir.2NG349900, Pavir.7KG349200, Pavir.6NG328200, Pavir.J435400, Pavir.1NG293000, Pavir.2NG284100, Pavir.3KG321200, Pavir.3NG153300, Pavir.3NG309600, Pavir.9NG626000, Pavir.5NG500600, Pavir.3NG312400, Pavir.6NG016400, Pavir.9NG804800, Pavir.4NG325100, Pavir.8NG253400, Pavir.7NG312600, Pavir.9KG432000, Pavir.8KG254900, Pavir.6KG364400, Pavir.5KG506700, Pavir.J205800,
Pavir.3KG413500, Pavir.8KG034500, Pavir.9KG474100, Pavir.9NG616900, Pavir.7KG097200, Pavir.2KG518900, Pavir.9KG468700, Pavir.7NG247200, Pavir.2KG083900, Pavir.5KG602100, Pavir.2KG094300, Pavir.4NG187900, Pavir.9KG137400, Pavir.9NG076000, Pavir.J213500, Pavir.5NG297700, Pavir.4KG287700, Pavir.7NG017700, Pavir.1KG541500, Pavir.5KG499500, Pavir.7KG416900, Pavir.5NG106300, Pavir.J755800, Pavir.J656800, Pavir.J485100,
Pavir.3NG279400, Pavir.9NG699900, Pavir.J562800, Pavir.3KG405200, Pavir.3KG457600, Pavir.9KG505400, Pavir.6KG376900, Pavir.5NG361300, Pavir.2KG011800, Pavir.9NG214100, Pavir.9KG020700, Pavir.1KG200400, Pavir.2NG540000, Pavir.J587200, Pavir.5NG500200, Pavir.1NG408300, Pavir.4KG391000, Pavir.J660800, Pavir.4NG275000, Pavir.1NG108600, Pavir.5NG046400, Pavir.7KG152800, Pavir.1NG497900, Pavir.5NG286800, Pavir.2KG306300,
Pavir.2NG512000, Pavir.1NG516000, Pavir.4KG020800, Pavir.5KG421800, Pavir.2NG587000, Pavir.1KG237100, Pavir.2NG172600, Pavir.8KG146400, Pavir.6NG256500, Pavir.1NG089300, Pavir.1KG549500, Pavir.3NG111400, Pavir.3NG244400, Pavir.4KG158900, Pavir.1KG028300, Pavir.4KG241900, Pavir.5KG585800, Pavir.9NG056200, Pavir.3KG394000, Pavir.2KG269800, Pavir.5NG034100, Pavir.5KG162100, Pavir.1NG530200, Pavir.6NG283900, Pavir.7KG157400,
Pavir.2NG407400, Pavir.1KG416300, Pavir.5NG375100, Pavir.3NG093000, Pavir.4NG089200, Pavir.5KG286900, Pavir.1KG377300, Pavir.9NG479500, Pavir.1KG497400, Pavir.9NG405400, Pavir.7KG379700, Pavir.4NG176700, Pavir.5KG725900, Pavir.4NG157900, Pavir.2KG086900, Pavir.6KG344000, Pavir.6NG061800, Pavir.9NG838000, Pavir.1NG560700, Pavir.5NG429400, Pavir.4KG300500, Pavir.3NG135900, Pavir.8NG109500, Pavir.1KG513900, Pavir.5NG013200,
Pavir.9NG656400, Pavir.9NG107400, Pavir.2KG356900, Pavir.5KG366800, Pavir.2KG501000, Pavir.8KG141200, Pavir.4KG044800, Pavir.2KG531300, Pavir.5NG044800, Pavir.5KG440500, Pavir.8NG012700, Pavir.5KG337000, Pavir.7KG380100, Pavir.2KG054400, Pavir.5NG639200, Pavir.7NG113400, Pavir.3KG311000, Pavir.9KG017300, Pavir.5KG144800, Pavir.3KG517600, Pavir.5KG010800, Pavir.2NG579700, Pavir.7NG019800, Pavir.9NG557400, Pavir.J522700,
Pavir.3NG226500, Pavir.9KG603200, Pavir.5NG417700, Pavir.1KG248200, Pavir.4NG316100, Pavir.9NG826000, Pavir.4KG330300, Pavir.5KG399700, Pavir.6NG352900, Pavir.7NG143500, Pavir.9NG714400, Pavir.9NG655400, Pavir.6NG119500, Pavir.J756600, Pavir.9KG130700, Pavir.9KG020600, Pavir.1NG361000, Pavir.J379200, Pavir.8NG100200, Pavir.9NG366400, Pavir.3KG339600, Pavir.9NG291000, Pavir.4KG173000, Pavir.6KG401500, Pavir.6NG277200,
Pavir.9NG552800, Pavir.6KG046700, Pavir.3KG405900, Pavir.5NG191300, Pavir.3KG120900, Pavir.5KG041000, Pavir.2NG294200, Pavir.4NG281400, Pavir.1KG409700, Pavir.J140700, Pavir.4KG022400, Pavir.2NG578200, Pavir.5NG032200, Pavir.3KG308500, Pavir.1NG194600, Pavir.9NG028100, Pavir.J202100, Pavir.5NG456100, Pavir.5NG585600, Pavir.1NG037400, Pavir.1KG278800, Pavir.8NG304300, Pavir.4NG039200, Pavir.2KG519000, Pavir.3KG048600,
Pavir.6NG034400, Pavir.3NG004100, Pavir.1KG532200, Pavir.1KG503600, Pavir.5NG198500, Pavir.J298800, Pavir.J451600, Pavir.7NG004200, Pavir.7NG417300, Pavir.5NG328300, Pavir.5NG493900, Pavir.9NG794200, Pavir.1KG492700, Pavir.J567300, Pavir.J504300, Pavir.9NG331900, Pavir.5NG012600, Pavir.9NG103500, Pavir.4NG280200, Pavir.8NG071000, Pavir.5KG456500, Pavir.6NG314700, Pavir.1NG062200, Pavir.5KG590500, Pavir.6KG359100,
Pavir.9NG416900, Pavir.2KG148100, Pavir.1NG040500, Pavir.9NG303700, Pavir.1KG210300, Pavir.6KG374700, Pavir.1KG036400, Pavir.1KG100200, Pavir.9KG349100, Pavir.5KG440600, Pavir.6KG065800, Pavir.2NG077600, Pavir.8KG095500, Pavir.5NG123000, Pavir.5NG357900, Pavir.2NG202600, Pavir.2NG646200, Pavir.5KG428500, Pavir.5KG215900, Pavir.9KG448700, Pavir.1NG046400, Pavir.9KG455100, Pavir.5KG584400, Pavir.3KG295600, Pavir.1KG310400,
Pavir.3KG002900, Pavir.1KG393900, Pavir.J424500, Pavir.5KG653800, Pavir.5NG571900, Pavir.9KG448400, Pavir.3KG448400, Pavir.1NG178200, Pavir.6KG322000, Pavir.5KG202000, Pavir.7NG113500, Pavir.4NG339500, Pavir.7NG080800, Pavir.5NG404700, Pavir.5KG512900, Pavir.3NG059100, Pavir.1KG231100, Pavir.9KG099500, Pavir.2NG168500, Pavir.J126100, Pavir.9KG323800, Pavir.5KG683500, Pavir.5KG680400, Pavir.1KG184800, Pavir.1KG397000,
Pavir.2NG411800, Pavir.9KG158000, Pavir.7NG272600, Pavir.9NG564900, Pavir.9KG594500, Pavir.2NG081400, Pavir.7KG354200, Pavir.2KG431700, Pavir.2NG565100, Pavir.5KG588200, Pavir.8NG224900, Pavir.J597600, Pavir.5NG049600, Pavir.1KG026600, Pavir.3NG211000, Pavir.5NG379000, Pavir.5NG149000, Pavir.J591100, Pavir.6KG052900, Pavir.9KG456600, Pavir.7NG343200, Pavir.4NG094700, Pavir.9NG568000, Pavir.9KG410600, Pavir.5NG597500,
Pavir.6NG069900, Pavir.4KG375100, Pavir.7KG300500, Pavir.9KG341500, Pavir.5KG046200, Pavir.1NG020000, Pavir.1KG281100, Pavir.7KG353500, Pavir.5KG359500, Pavir.3KG129000, Pavir.1NG284100, Pavir.9KG198500, Pavir.J165700, Pavir.2NG349800, Pavir.J582800, Pavir.7KG317100, Pavir.1NG147100, Pavir.3KG296000, Pavir.5NG610300, Pavir.J536400, Pavir.9NG382300, Pavir.8NG227700, Pavir.2KG281800, Pavir.2NG460200, Pavir.2NG511400,
Pavir.6KG104100, Pavir.1NG470100, Pavir.6NG316600, Pavir.2NG397200, Pavir.3KG385900, Pavir.1KG411400, Pavir.5KG047400, Pavir.7NG165200, Pavir.2NG511100, Pavir.9NG723500, Pavir.7NG019300, Pavir.6KG258700, Pavir.7NG429100, Pavir.9KG215900, Pavir.9KG510500, Pavir.J295400, Pavir.8KG342300, Pavir.2NG564000, Pavir.3KG559600, Pavir.5NG289500, Pavir.3KG471100, Pavir.5NG571500, Pavir.1NG033400, Pavir.7KG245700, Pavir.9KG433200,
Pavir.3NG023200, Pavir.J263000, Pavir.9NG099600, Pavir.5KG581600, Pavir.7KG284100, Pavir.J535200, Pavir.1NG236600, Pavir.2NG593800, Pavir.6NG236000, Pavir.5KG485200, Pavir.9NG068200, Pavir.5NG611900, Pavir.7KG428600, Pavir.J668800, Pavir.9KG489700, Pavir.2NG422000, Pavir.5KG390800, Pavir.9KG044700, Pavir.9KG275500, Pavir.1NG515300, Pavir.6NG226100, Pavir.7NG239300, Pavir.J592700, Pavir.7NG421500, Pavir.7NG186700,
Pavir.8NG093100, Pavir.2KG547400, Pavir.3KG290700, Pavir.1KG027100, Pavir.4NG181700, Pavir.6KG344100, Pavir.4NG328700, Pavir.7KG434100, Pavir.2NG359900, Pavir.3KG163700, Pavir.9NG085500, Pavir.7KG265000, Pavir.6KG216700, Pavir.1KG441000, Pavir.4NG293200, Pavir.1NG026300, Pavir.9NG117600, Pavir.J603600, Pavir.9KG125900, Pavir.J002400, Pavir.J106600, Pavir.1KG515400, Pavir.2NG595000, Pavir.4NG187300, Pavir.8NG265500,
Pavir.5KG092600, Pavir.2NG270900, Pavir.J103300, Pavir.9KG034100, Pavir.8NG250200, Pavir.2KG152400, Pavir.5KG353000, Pavir.2KG121100, Pavir.5KG138800, Pavir.9NG855100, Pavir.9KG279600, Pavir.J245500, Pavir.2NG544900, Pavir.5NG285000, Pavir.8NG105900, Pavir.4KG313100, Pavir.5KG341800, Pavir.9KG441500, Pavir.2NG378500, Pavir.5NG328500, Pavir.1KG055000, Pavir.6NG034800, Pavir.2NG160800, Pavir.9KG108200, Pavir.3KG331600,
Pavir.9KG198600, Pavir.3KG078300, Pavir.1KG456500, Pavir.5KG669400, Pavir.5NG096800, Pavir.4NG041600, Pavir.3KG443300, Pavir.9KG507900, Pavir.2NG459600, Pavir.2KG327800, Pavir.J267600, Pavir.6NG316300, Pavir.5KG494500, Pavir.1NG033600, Pavir.J372700, Pavir.9NG802300, Pavir.7KG206400, Pavir.5NG507600, Pavir.9NG220800, Pavir.5NG592100, Pavir.1KG191000, Pavir.5NG246400, Pavir.9KG519100, Pavir.1KG513200, Pavir.9NG429300,
Pavir.5NG634700, Pavir.9NG670800, Pavir.5KG169200, Pavir.1NG469000, Pavir.3KG474500, Pavir.3NG138200, Pavir.4NG075700, Pavir.1KG265100, Pavir.1KG314600, Pavir.8NG066900, Pavir.6NG284400, Pavir.6NG265700, Pavir.2NG252900, Pavir.3KG458500, Pavir.7KG334000, Pavir.4KG053900, Pavir.6NG360300, Pavir.1KG386400, Pavir.6NG308100, Pavir.2KG543400, Pavir.9KG481800, Pavir.2NG548900, Pavir.J137800, Pavir.7NG348800, Pavir.1NG404800,
Pavir.9NG117100, Pavir.2KG508900, Pavir.1KG443500, Pavir.3KG065100, Pavir.2KG117800, Pavir.1KG081100, Pavir.6KG252300, Pavir.4KG253300, Pavir.5NG404300, Pavir.J757300, Pavir.7KG320000, Pavir.J395200, Pavir.5KG447900, Pavir.4KG392100, Pavir.4NG067300, Pavir.5NG490700, Pavir.1KG091700, Pavir.9NG070200, Pavir.9NG332800, Pavir.7KG366800, Pavir.5KG061900, Pavir.5KG096000, Pavir.1KG523700, Pavir.2KG415900, Pavir.1KG227500,
Pavir.6NG274700, Pavir.5KG459500, Pavir.5NG035300, Pavir.3KG532900, Pavir.9KG351600, Pavir.9NG441500, Pavir.4KG308300, Pavir.J298200, Pavir.2KG575100, Pavir.1KG322900, Pavir.2KG317000, Pavir.3KG056600, Pavir.9KG109300, Pavir.7KG041700, Pavir.6KG048400, Pavir.7NG336800, Pavir.1NG116300, Pavir.7KG344500, Pavir.3KG487700, Pavir.1KG439200, Pavir.5KG202500, Pavir.9KG393800, Pavir.4KG179300, Pavir.3KG322900, Pavir.1KG238000,
Pavir.9NG568600, Pavir.7NG134900, Pavir.7NG081300, Pavir.9NG728500, Pavir.9NG240500, Pavir.7NG229900, Pavir.J550300, Pavir.9KG443200, Pavir.7NG277800, Pavir.9NG390600, Pavir.J572600, Pavir.4NG021400, Pavir.9KG361200, Pavir.3NG226600, Pavir.9NG077000, Pavir.9NG488400, Pavir.5KG060800, Pavir.9NG147000, Pavir.4NG257700, Pavir.J226500, Pavir.J574000, Pavir.7KG354100, Pavir.5NG486300, Pavir.4NG094000, Pavir.1NG260900,
Pavir.6KG013200, Pavir.1NG005800, Pavir.2NG626800, Pavir.1KG541300, Pavir.1KG412200, Pavir.5KG216800, Pavir.4KG365600, Pavir.9NG708100, Pavir.5KG093500, Pavir.J452500, Pavir.5NG594000, Pavir.9NG453100, Pavir.4NG181600, Pavir.8KG091200, Pavir.1NG446500, Pavir.4KG390300, Pavir.5NG384400, Pavir.4NG330500, Pavir.5KG558300, Pavir.8KG025700, Pavir.6NG215800, Pavir.1KG083500, Pavir.3KG525200, Pavir.6KG281600, Pavir.9KG160000,
Pavir.1NG457500, Pavir.4KG117600, Pavir.5KG032800, Pavir.5KG535500, Pavir.4NG098700, Pavir.3NG138900, Pavir.J512000, Pavir.9NG030800, Pavir.7KG157500, Pavir.7NG319600, Pavir.4NG139900, Pavir.8KG180500, Pavir.1NG252500, Pavir.6KG331500, Pavir.9NG296300, Pavir.5NG019300, Pavir.3NG234100, Pavir.4NG233200, Pavir.8NG125200, Pavir.9NG146100, Pavir.7KG231100, Pavir.9KG000600, Pavir.J379900, Pavir.7NG312200, Pavir.7KG280600,
Pavir.6KG136500, Pavir.9KG216000, Pavir.5KG090900, Pavir.2KG384800, Pavir.5NG582400, Pavir.9NG617700, Pavir.7KG393500, Pavir.4NG242800, Pavir.J730900, Pavir.3NG290200, Pavir.5KG147200, Pavir.5KG570700, Pavir.4KG279600, Pavir.5KG574200, Pavir.5NG598100, Pavir.2NG081100, Pavir.1KG003000, Pavir.8NG265200, Pavir.9NG398900, Pavir.3KG312200, Pavir.2KG554600, Pavir.J531400, Pavir.9KG488600, Pavir.9NG742500, Pavir.1KG450100,
Pavir.4KG253200, Pavir.3KG552100, Pavir.6KG396400, Pavir.2KG433300, Pavir.6NG206100, Pavir.5KG209300, Pavir.6KG127400, Pavir.9KG007700, Pavir.7KG408500, Pavir.5NG110400, Pavir.5NG345900, Pavir.2NG227300, Pavir.4NG079800, Pavir.7KG082100, Pavir.1KG313800, Pavir.J162000, Pavir.5NG491300, Pavir.3KG005000, Pavir.2NG632200, Pavir.J304800, Pavir.8NG220200, Pavir.5NG123500, Pavir.9KG432300, Pavir.4KG152600, Pavir.1KG499800,
Pavir.5NG603100, Pavir.6KG311600, Pavir.5KG537400, Pavir.2NG648500, Pavir.9NG168900, Pavir.5NG059400, Pavir.3NG067200, Pavir.7KG162400, Pavir.1KG058000, Pavir.8KG104500, Pavir.2KG061200, Pavir.5NG324400, Pavir.J782300, Pavir.3KG294000, Pavir.5KG650000, Pavir.2NG383000, Pavir.5NG155300, Pavir.3KG307800, Pavir.7KG257700, Pavir.5NG351700, Pavir.9KG156000, Pavir.J072600, Pavir.5NG525800, Pavir.6KG333300, Pavir.1KG257000,
Pavir.5KG400800, Pavir.8KG082200, Pavir.1NG014000, Pavir.2KG535700, Pavir.7KG156600, Pavir.5KG128900, Pavir.9NG547200, Pavir.6KG346000, Pavir.5NG200700, Pavir.J708400, Pavir.7NG226900, Pavir.8KG193100, Pavir.2NG289800, Pavir.9NG836000, Pavir.2KG272300, Pavir.9NG626900, Pavir.1NG054900, Pavir.5KG527900, Pavir.J482800, Pavir.1KG505500, Pavir.1NG329100, Pavir.1NG449100, Pavir.9NG227800, Pavir.5KG053700, Pavir.2NG421900,
Pavir.J304300, Pavir.7NG030100, Pavir.2NG349700, Pavir.9NG809700, Pavir.4KG317300, Pavir.1KG402400, Pavir.7KG322200, Pavir.5KG630900, Pavir.2NG309800, Pavir.8NG245400, Pavir.4NG187800, Pavir.7KG206500, Pavir.9NG230100, Pavir.2NG489400, Pavir.6NG321900, Pavir.7NG188200, Pavir.1NG385400, Pavir.7KG413600, Pavir.7NG065700, Pavir.5NG463700, Pavir.1NG342800, Pavir.5NG537700, Pavir.8KG278800, Pavir.4KG395600, Pavir.1KG134000,
Pavir.7KG156800, Pavir.5KG082100, Pavir.4KG350000, Pavir.9NG225200, Pavir.2NG640800, Pavir.J596200, Pavir.7NG247700, Pavir.8NG152800, Pavir.2NG451900, Pavir.2KG513800, Pavir.9NG359200, Pavir.3KG324100, Pavir.9NG783300, Pavir.6NG312700, Pavir.J770300, Pavir.9NG815300, Pavir.6KG157600, Pavir.5NG182600, Pavir.8KG181900, Pavir.3KG317400, Pavir.J397600, Pavir.5NG246300, Pavir.9KG359000, Pavir.4NG042400, Pavir.7NG383900,
Pavir.2NG103700, Pavir.9NG075900, Pavir.9KG457400, Pavir.4NG268800, Pavir.8KG020700, Pavir.7KG434200, Pavir.1KG557300, Pavir.6NG155200, Pavir.4KG374700, Pavir.4KG317600, Pavir.2KG260800, Pavir.9NG663800, Pavir.2KG455400, Pavir.4KG087000, Pavir.1NG453700, Pavir.6KG144900, Pavir.J562400, Pavir.6NG011300, Pavir.6NG019200, Pavir.1KG469200, Pavir.3KG123400, Pavir.2KG494400, Pavir.1KG515600, Pavir.4KG094300, Pavir.5NG601500,
Pavir.5KG407900, Pavir.5NG537600, Pavir.5KG723800, Pavir.4KG179200, Pavir.9NG225600, Pavir.1KG176000, Pavir.1KG505600, Pavir.6KG359300, Pavir.1KG099600, Pavir.6NG307200, Pavir.7NG178000, Pavir.9KG287700, Pavir.6KG262200, Pavir.1NG565400, Pavir.5KG340500, Pavir.9KG316300, Pavir.J105200, Pavir.2NG140200, Pavir.7NG029600, Pavir.1KG300000, Pavir.7NG404500, Pavir.5NG591000, Pavir.7KG323200, Pavir.3KG326300, Pavir.5KG289800,
Pavir.2KG085700, Pavir.1KG181200, Pavir.5NG535800, Pavir.3KG458300, Pavir.7NG445500, Pavir.2NG076200, Pavir.1NG058000, Pavir.9KG314800, Pavir.J603900, Pavir.5KG603600, Pavir.8KG087700, Pavir.1KG554200, Pavir.5KG320100, Pavir.J507200, Pavir.9NG243000, Pavir.7KG279700, Pavir.5NG163900, Pavir.5KG011400, Pavir.3KG383700, Pavir.2NG431800, Pavir.9NG321600, Pavir.6KG397900, Pavir.2NG622000, Pavir.J507300, Pavir.7NG262200,
Pavir.2NG047100, Pavir.8NG217600, Pavir.2NG482500, Pavir.5KG315600, Pavir.9NG031100, Pavir.5KG714400, Pavir.3KG404700, Pavir.9KG620300, Pavir.9NG397400, Pavir.7KG295900, Pavir.9NG254500, Pavir.2NG477600, Pavir.J449000, Pavir.3KG338100, Pavir.9KG427200, Pavir.8NG130800, Pavir.3KG101200, Pavir.5NG264200, Pavir.7KG331000, Pavir.5NG128200, Pavir.5NG578800, Pavir.5KG289000, Pavir.8NG117500, Pavir.6KG360800, Pavir.2NG416400,
Pavir.1NG300600, Pavir.2NG037000, Pavir.J151900, Pavir.9NG135500, Pavir.9KG201400, Pavir.8KG200500, Pavir.1KG411100, Pavir.J556500, Pavir.5NG528800, Pavir.9NG632600, Pavir.9NG006700, Pavir.2KG136200, Pavir.J585000, Pavir.2KG148400, Pavir.8KG288000, Pavir.9NG840000, Pavir.6KG106500, Pavir.7KG355300, Pavir.3KG458600, Pavir.5KG296800, Pavir.5NG079300, Pavir.9NG519700, Pavir.6KG133100, Pavir.6KG299000, Pavir.6NG180100,
Pavir.1KG027600, Pavir.4KG267800, Pavir.J771700, Pavir.2NG558700, Pavir.3KG296700, Pavir.9NG849500, Pavir.5NG075500, Pavir.7NG258900, Pavir.9NG782400, Pavir.9KG312000, Pavir.6NG263900, Pavir.5KG565300, Pavir.9KG202700, Pavir.1NG409100, Pavir.3KG493500, Pavir.9NG660000, Pavir.9NG025700, Pavir.9KG337300, Pavir.7KG063900, Pavir.6NG238300, Pavir.9NG155700, Pavir.9NG050100, Pavir.5KG361700, Pavir.3NG222200, Pavir.1NG457900,
Pavir.1KG178300, Pavir.6KG013100, Pavir.9NG555200, Pavir.2KG491300, Pavir.1NG509100, Pavir.4KG172100, Pavir.2NG573600, Pavir.3KG483100, Pavir.5NG237100, Pavir.9NG305200, Pavir.5NG554300, Pavir.9KG264000, Pavir.2NG125500, Pavir.6NG019800, Pavir.6KG306100, Pavir.2NG348300, Pavir.5NG027900, Pavir.3NG142000, Pavir.9KG115800, Pavir.2NG025700, Pavir.5NG593700, Pavir.7NG163100, Pavir.3NG284600, Pavir.3NG077500, Pavir.5NG454900,
Pavir.4KG385600, Pavir.9KG565600, Pavir.8KG161900, Pavir.1NG009500, Pavir.4NG212900, Pavir.3KG271100, Pavir.8NG178900, Pavir.6KG044000, Pavir.3KG059400, Pavir.7NG341900, Pavir.9KG451000, Pavir.6NG055900, Pavir.4NG165100, Pavir.2NG353900, Pavir.J675900, Pavir.9NG657300, Pavir.3KG189000, Pavir.2NG490400, Pavir.9NG809500, Pavir.2NG461500, Pavir.5KG098000, Pavir.7NG120500, Pavir.4KG328000, Pavir.3KG244900, Pavir.8NG217000,
Pavir.5KG724500, Pavir.J520400, Pavir.2KG320900, Pavir.J477900, Pavir.5KG168800, Pavir.5KG391800, Pavir.5NG301800, Pavir.6KG224600, Pavir.2KG071300, Pavir.4NG196400, Pavir.9KG245100, Pavir.3NG301700, Pavir.5NG022800, Pavir.9NG833200, Pavir.6KG021100, Pavir.5KG290600, Pavir.9NG322000, Pavir.2KG587600, Pavir.3NG233100, Pavir.J736000, Pavir.2NG296200, Pavir.9KG200600, Pavir.6NG341200, Pavir.4KG215900, Pavir.1KG171300,
Pavir.6NG088600, Pavir.J425200, Pavir.5KG154600, Pavir.7KG371900, Pavir.3KG433700, Pavir.7KG405500, Pavir.1NG379200, Pavir.2NG485800, Pavir.5KG347400, Pavir.8NG251700, Pavir.5KG763000, Pavir.9KG225400, Pavir.4KG350100, Pavir.2NG062300, Pavir.4NG048700, Pavir.6KG326900, Pavir.7NG030000, Pavir.3KG039100, Pavir.6NG098400, Pavir.J402200, Pavir.1KG069600, Pavir.7NG270000, Pavir.9NG382200, Pavir.4KG327300, Pavir.1NG326800,
Pavir.3KG416000, Pavir.9NG028300, Pavir.1NG467800, Pavir.J500200, Pavir.5NG202600, Pavir.8NG116900, Pavir.2NG547500, Pavir.3KG513200, Pavir.9KG540400, Pavir.5KG660900, Pavir.4NG325200

Regulon: Pavir.5KG682500 targets
